Organism: Saccharum spontaneum
Source: MapMan bin assignment (PLAZA 5.0)

Genes assigned to this bin (5):
Sspon.01G0017260-2D Sspon.08G0013530-2B Sspon.08G0013530-1A Sspon.01G0050130-1B Sspon.01G0017260-1A

MapMan bin: RNA biosynthesis > RNA polymerase II-dependent transcription > transcription initiation > TFIIe basal transcription factor heterodimer > subunit alpha
Identifier: 15.3.3.3.1
Parent bin: RNA biosynthesis > RNA polymerase II-dependent transcription > transcription initiation > TFIIe basal transcription factor heterodimer
